Gut microbiome atlas model msp_0204: Pyruvate metabolism
Organism: Clostridia bacterium UC5.1-1D10 / [Clostridium] sp. CAG:505 / Firmicutes bacterium CAG:466 (metagenomic species pangenome msp_0204)
13 reactions.
The model file names no subsystems; reactions are grouped by the subsystem or pathway that their identifiers have in BiGG, VMH, KEGG or MetaCyc, so a group may be only a fragment of its pathway.

reaction | equation | compartment | EC | gene rule | PMID
rxn00145: (S)-Lactate:ferricytochrome-c 2-oxidoreductase | 2 Cytochrome c3+ + L-Lactate => Pyruvate + 2 H+ + 2 Cytochrome c2+ | cytosol | 1.1.2.3 | - | -
rxn00157: Acetyl-CoA:formate C-acetyltransferase | CoA + Pyruvate => Acetyl-CoA + Formate | cytosol | 2.3.1.54 | - | -
rxn00677: Acetyl-CoA:propanoate CoA-transferase | Acetyl-CoA + Propionate <=> Acetate + Propionyl-CoA | cytosol | 2.8.3.1 | - | -
rxn00159: (S)-Malate:NADP+ oxidoreductase(oxaloacetate-decarboxylating) | NAD + L-Malate <=> NADH + CO2 + Pyruvate | cytosol | 1.1.1.38, 1.1.1.39, 1.1.1.40, 4.1.1.3 | - | -
rxn00161: (S)-Malate:NADP+ oxidoreductase(oxaloacetate-decarboxylating) | NADP + L-Malate <=> NADPH + CO2 + Pyruvate | cytosol | 1.1.1.38, 1.1.1.39, 1.1.1.40, 4.1.1.3 | - | -
rxn00500: (R)-Lactate:NAD+ oxidoreductase | NADH + Pyruvate + H+ => NAD + D-Lactate | cytosol | 1.1.1.28 | - | -
rxn00151: ATP:pyruvate,orthophosphate phosphotransferase | PPi + AMP + Phosphoenolpyruvate => ATP + Phosphate + Pyruvate + H+ | cytosol | 2.7.9.1 | - | -
rxn00162: Oxaloacetate carboxy-lyase | Oxaloacetate + H+ => CO2 + Pyruvate | cytosol | 4.1.1.3 | - | -
rxn00176: Acetyl adenylate:CoA ligase (AMP-forming) | CoA + Acetyl adenylate => AMP + Acetyl-CoA | cytosol | 6.2.1.1 | - | -
rxn00226: Acetate:CoA ligase (AMP-forming) | PPi + Acetyl adenylate => ATP + Acetate + H+ | cytosol | 6.2.1.1 | - | -
rxn01274: S-(2-Hydroxyacyl)glutathione hydrolase | H2O + (R)-S-Lactoylglutathione => GSH + H+ + D-Lactate | cytosol | 3.1.2.6 | - | -
rxn01667: NTP:pyruvate O2-phosphotransferase | Phosphoenolpyruvate + NDP => Pyruvate + NTP | cytosol | 2.7.1.40 | - | -
rxn01834: (R)-S-Lactoylglutathione methylglyoxal-lyase (isomerizing) | (R)-S-Lactoylglutathione => GSH + 2-Oxopropanal | cytosol | 4.4.1.5 | - | -